RNA processing > organelle machinery > pre-mRNA splicing > mitochondrial RNA splicing > group-II intron splicing > splicing factor (mTERF)
Petunia axillaris, MapMan bin assignment (PLAZA 5.0)

Identifier: 16.11.4.2.1.5
Parent bin: RNA processing > organelle machinery > pre-mRNA splicing > mitochondrial RNA splicing > group-II intron splicing

Genes assigned to this bin (2):
- Peaxi162Scf00476g00615
- Peaxi162Scf00901g00035
